Glycine, serine and threonine metabolism in Candidatus Ureaplasma intestinipullorum
Subsystem of SRR22360838_bin.6 (ParkinsonLab/Chicken_microbiome), a genome-scale metabolic model of Candidatus Ureaplasma intestinipullorum. It holds 4 reactions.
The model file names no subsystems; reactions are grouped by the subsystem or pathway that their identifiers have in BiGG, VMH, KEGG or MetaCyc, so a group may be only a fragment of its pathway.

1. S-Adenosyl-L-methionine:glycine N-methyltransferase, EC 2.1.1.156, 2.1.1.162, 2.1.1.20
   S-Adenosyl-L-methionine + Glycine ⇌ H+ + S-Adenosyl-homocysteine + Sarcosine  (cytosol)
   KEGG R00367; MetaNetX MNXR100391

2. ATP:L-aspartate 4-phosphotransferase, EC 2.7.2.4
   ATP + L-Aspartate ⇌ ADP + 4-Phospho-L-aspartate  (cytosol)
   KEGG R00480; MetaNetX MNXR96085

3. L-Aspartate-4-semialdehyde:NADP+ oxidoreductase (phosphorylating), EC 1.2.1.11
   Phosphate + NADP + L-Aspartate4-semialdehyde ⇌ H+ + NADPH + 4-Phospho-L-aspartate  (cytosol)
   KEGG R02291; MetaNetX MNXR96039

4. L-serine hydro-lyase (adding hydrogen sulfide, L-cysteine-forming), EC 4.2.1.22
   H+ + L-Serine + H2S ⇌ H2O + L-Cysteine  (cytosol)
   KEGG R00891; MetaNetX MNXR96986